Organism: Tripterygium wilfordii
Source: MapMan bin assignment (PLAZA 5.0)

Genes assigned to this bin (3):
- TWI59G0572
- TWI59G1164
- TWI77G0248

MapMan bin: Amino acid metabolism > degradation > branched-chain amino acid > valine > methylmalonate-semialdehyde dehydrogenase
Identifier: 4.2.7.6.2
Parent bin: Amino acid metabolism > degradation > branched-chain amino acid > valine
